Protein lipoylation via endogenous pathway in Nereida ignava

Class: Protein modification. Proteins placed by automatic annotation (unreviewed entries).

Sub-pathway: protein N(6)-(lipoyl)lysine from octanoyl-[acyl-carrier-protein]
Step 1 of 2: lipoyl(octanoyl) transferase (EC 2.3.1.181). Genes: lipB (NIG5292_00846, A0A0U1NJB3)
  octanoyl-[ACP] + L-lysyl-[protein] = N(6)-octanoyl-L-lysyl-[protein] + holo-[ACP] + H(+) [RHEA:17665]
Step 2 of 2: lipoyl synthase (EC 2.8.1.8). Genes: lipA (NIG5292_00299, A0A0U1NHR2)
  [[Fe-S] cluster scaffold protein carrying a second [4Fe-4S](2+) cluster] + N(6)-octanoyl-L-lysyl-[protein] + 2 oxidized [2Fe-2S]-[ferredoxin] + 2 S-adenosyl-L-methionine + 4 H(+) = [[Fe-S] cluster scaffold protein] + N(6)-[(R)-dihydrolipoyl]-L-lysyl-[protein] + 4 Fe(3+) + 2 hydrogen sulfide + 2 5'-deoxyadenosine + 2 L-methionine + 2 reduced [2Fe-2S]-[ferredoxin] [RHEA:16585]
